Target: Ltbr
Organism: Rattus norvegicus (translated from human by orthology)
Identifier: A0A8I6GJT5

Regulation collected from pathway and interaction resources:
1. Tnfsf14 activates Ltbr [CellCall, CellChatDB, CellPhoneDB, CellTalkDB, DLRP, EMBRACE, Fantom5, Guide2Pharma, HINT, HPMR, HPRD, ICELLNET, InnateDB, KEGG, Lit-BM-17, Ramilowski2015, SPIKE, STRING, UniProt, Wang, connectomeDB2020, iTALK, scConnect; PMID 10318773, 10799510, 9462508, 26977880, 11239407, 12571250, 9739048]
2. F7EMS9 activates Ltbr [CellPhoneDB, CellTalkDB, DLRP, EMBRACE, Fantom5, Guide2Pharma, HINT, HPMR, HPRD, InnateDB, KEGG, Ramilowski2015, SIGNOR, SPIKE, UniProt, Wang, connectomeDB2020, iTALK; PMID 7916655, 7995952, 24248355, 8171323, 792, 12387745]
3. Lta (Lymphotoxin-alpha) activates Ltbr [CellTalkDB, DIP, DLRP, EMBRACE, Fantom5, Guide2Pharma, HPRD, KEGG, Ramilowski2015, SIGNOR, Wang, connectomeDB2020, iTALK; PMID 8171323, 7995952]
4. Tnf (Tumor necrosis factor) acts on Ltbr [Baccin2019, DIP, DLRP, EMBRACE, iTALK; PMID 24636534, 8171323]
5. A0A0G2JSI8 regulates transcription of Ltbr [HTRIdb; PMID 20610535]
6. Foxo1 (Forkhead box protein O1) induces transcription of Ltbr [TFactS; PMID 15632117]
7. Nr3c1 induces transcription of Ltbr [ENCODE-proximal, ExTRI, NTNU.Curated; PMID 11399522]
8. Wwtr1 induces transcription of Ltbr [SIGNOR, TRRUST; PMID 22470139]
9. Binding partners, no direction known: Birc2 [HINT, HPRD, InnateDB; PMID 12571250, 33961781]; Diablo [HINT, HPRD, InnateDB; PMID 12571250, 33961781]; Diablol1 [HINT, HPRD, InnateDB; PMID 12571250, 33961781]; Ltbr [HINT, HPRD, InnateDB, Lit-BM-17; PMID 10207006, 14517219, 20732415, 9371602]; Traf3 [BioGRID, DIP, ELM, HINT, HPRD, InnateDB, IntAct, LMPID, Lit-BM-17; PMID 9122217, 14517219, 10753918, 12571250, 15743811, 20732415, 33961781, 7859281, 9162022, 9388227, 20348096, 26186194]; Traf5 [HINT, HPRD, InnateDB; PMID 14517219, 9162022, 9511754, 8663299]